Organism: Saccharum spontaneum
Source: WildsugarcaneCyc enzyme list, placed on PMN pathways by enzyme name (computationally predicted pathway/genome database)

Steps:
1. (2S)-naringenin + 2-oxoglutarate + dioxygen => apigenin + succinate + CO2 + H2O + H+ (EC 1.14.11.22)
   no enzyme is linked to this step in the database
2. (2S)-naringenin + dioxygen + NADPH => apigenin + NADP+ + 2 H2O (EC 1.14.13)
   no enzyme is linked to this step in the database
3. apigenin + a reduced [NADPH-hemoprotein reductase] + dioxygen => luteolin + an oxidized [NADPH-hemoprotein reductase] + H2O (EC 1.14.14.82)
   no enzyme is linked to this step in the database
   follows step 1
4. (2S)-naringenin + dioxygen + NADPH => (2S)-eriodictyol + NADP+ + H2O (EC 1.14.14.82)
   enzyme: flavonoid 3'-monooxygenase, encoded by SSPON.02G0029110-1T, SSPON.02G0029110-2P, SSPON.02G0029110-3D, SSPON.04G0009150-1T, SSPON.04G0009150-3D, SSPON.04G0009150-8P, SSPON.04G0009150-9P, SSPON.01G0026610-1A, SSPON.04G0036270-1D, SSPON.01G0040520-3D, SSPON.01G0058920-1D, SSPON.01G0034640-1B, SSPON.02G0003770-1A, SSPON.06G0011070-2T, SSPON.02G0009650-1A, SSPON.04G0009150-2B, SSPON.01G0010310-2B, SSPON.02G0013870-1A, SSPON.02G0013870-1P, SSPON.01G0039600-1B, SSPON.07G0006380-1A, SSPON.01G0040520-1B, SSPON.02G0026690-1A, SSPON.02G0029110-1A, SSPON.02G0029120-1A, SSPON.07G0006380-1T, SSPON.07G0006380-2C, SSPON.02G0009650-2B, SSPON.01G0034640-2C, SSPON.02G0013870-1T, SSPON.02G0013870-2B, SSPON.01G0010310-3C, SSPON.01G0040520-1T, SSPON.02G0009650-1P, SSPON.02G0026690-2B, SSPON.02G0042170-1B, SSPON.02G0042350-1B, SSPON.02G0042360-1B, SSPON.06G0011070-1A, SSPON.06G0011070-1T, SSPON.06G0014160-1A, SSPON.02G0029110-1P, SSPON.02G0029110-2B, SSPON.02G0009650-2P, SSPON.02G0003770-2C, SSPON.06G0014160-1P, SSPON.06G0014160-2B, SSPON.02G0009650-3C, SSPON.02G0009650-3P, SSPON.08G0021290-1B, SSPON.02G0013870-2P, SSPON.02G0013870-3C, SSPON.06G0011070-2C, SSPON.02G0009650-4P, SSPON.06G0014160-3C, SSPON.02G0042350-2C, SSPON.02G0042360-2C, SSPON.06G0011070-3D, SSPON.02G0042360-1P, SSPON.02G0052460-1C, SSPON.04G0009150-1A, SSPON.04G0009150-1P, SSPON.04G0009150-2P, SSPON.04G0009150-3P, SSPON.04G0009150-4P, SSPON.04G0009150-5P, SSPON.04G0009150-6P, SSPON.04G0009160-1A, SSPON.02G0003770-3D, SSPON.02G0009650-4D, SSPON.02G0013870-2T, SSPON.02G0013870-4D, SSPON.02G0037560-2D, SSPON.04G0009150-7P, SSPON.02G0052460-2D
5. (2S)-eriodictyol + 2-oxoglutarate + dioxygen => luteolin + succinate + CO2 + H2O (EC 1.14.11.22)
   no enzyme is linked to this step in the database
6. H+ + (2S)-eriodictyol + NADPH + dioxygen => luteolin + NADP+ + 2 H2O (EC 1.14.13)
   no enzyme is linked to this step in the database
   follows step 4

Genes (75): SSPON.02G0029110-1T, SSPON.02G0029110-2P, SSPON.02G0029110-3D, SSPON.04G0009150-1T, SSPON.04G0009150-3D, SSPON.04G0009150-8P, SSPON.04G0009150-9P, SSPON.01G0026610-1A, SSPON.04G0036270-1D, SSPON.01G0040520-3D, SSPON.01G0058920-1D, SSPON.01G0034640-1B, SSPON.02G0003770-1A, SSPON.06G0011070-2T, SSPON.02G0009650-1A, SSPON.04G0009150-2B, SSPON.01G0010310-2B, SSPON.02G0013870-1A, SSPON.02G0013870-1P, SSPON.01G0039600-1B, SSPON.07G0006380-1A, SSPON.01G0040520-1B, SSPON.02G0026690-1A, SSPON.02G0029110-1A, SSPON.02G0029120-1A, SSPON.07G0006380-1T, SSPON.07G0006380-2C, SSPON.02G0009650-2B, SSPON.01G0034640-2C, SSPON.02G0013870-1T, SSPON.02G0013870-2B, SSPON.01G0010310-3C, SSPON.01G0040520-1T, SSPON.02G0009650-1P, SSPON.02G0026690-2B, SSPON.02G0042170-1B, SSPON.02G0042350-1B, SSPON.02G0042360-1B, SSPON.06G0011070-1A, SSPON.06G0011070-1T, SSPON.06G0014160-1A, SSPON.02G0029110-1P, SSPON.02G0029110-2B, SSPON.02G0009650-2P, SSPON.02G0003770-2C, SSPON.06G0014160-1P, SSPON.06G0014160-2B, SSPON.02G0009650-3C, SSPON.02G0009650-3P, SSPON.08G0021290-1B, SSPON.02G0013870-2P, SSPON.02G0013870-3C, SSPON.06G0011070-2C, SSPON.02G0009650-4P, SSPON.06G0014160-3C, SSPON.02G0042350-2C, SSPON.02G0042360-2C, SSPON.06G0011070-3D, SSPON.02G0042360-1P, SSPON.02G0052460-1C, SSPON.04G0009150-1A, SSPON.04G0009150-1P, SSPON.04G0009150-2P, SSPON.04G0009150-3P, SSPON.04G0009150-4P, SSPON.04G0009150-5P, SSPON.04G0009150-6P, SSPON.04G0009160-1A, SSPON.02G0003770-3D, SSPON.02G0009650-4D, SSPON.02G0013870-2T, SSPON.02G0013870-4D, SSPON.02G0037560-2D, SSPON.04G0009150-7P, SSPON.02G0052460-2D

The pathway described above is: luteolin biosynthesis

Identifier: PWY-5060
Pathway class: Flavone Biosynthesis
Linked pathways: (2S)-naringenin -> flavonoid biosynthesis
Evidence in the reference record: experimental
References: PMID 10652133, 3738520, 11130659, 11516175, 16137727, 2221917, 12782296, 11773526

Summary (from the reference record of this pathway):
General background: Flavones such as apigenin and luteolin represent one of the most abundant and important subclasses of the 9000 flavonoids described so far [PMID 10652133]. Flavones belong to the most widespread compounds in plants and have been found in all major land-plant lineages. The biosynthesis of flavones has been studied intensively because of their contribution to unique physiological and developmental processes in plants. Luteolin has a defined role as a signalling molecule involved in the induction and expression of nodulation genes [PMID 3738520]. Flavones in general have been demonstrated to be significantly involved in the evolvement of the preferred attractant for bee pollinators, i.e. blue flower colours which are restricted to the higher developed angiosperm plant families [PMID 11130659]. In addition, flavones possess antioxidative activity [PMID 11516175] frequently employed in the prevention of cancer and coronary heart disease [PMID 16137727]. About the pathway: The oxidation of flavanones to flavones is catalyzed by flavone synthases introducing a double bound between the C atoms 2 and 3 of the C-ring. Interestingly, the biosynthesis of flavone is carried out by two completely different flavone synthases, i.e. flavone synthase I (EC 1.14.11.22) and flavone synthase II. While flavone synthase II (FNS II), a membrane bound cytochrome P450 dependent monooxygenase is found in many plant families the soluble dioxygenase flavone synthase I (FNS I) has only been isolated from members of the Apiacea family to date [PMID 2221917]. FNS I belongs to the family of 2-oxoglutarate-dependent dioxygenases which are involved in many different metabolic processes of plants, bacteria, fungi and animals [PMID 11516175]. Among the five 2-oxoglutarate-dependent enzymes involved in flavonoid biosynthesis (compare flavonol biosynthesis) FNS I is considered highly pathway specific because of its distinct substrate specificity [PMID 12782296]. The flavone synthases I and II catalyze the 2,3-desaturation of the flavanone in one step, i.e. the formation of apigenin from naringnin and luteollin from eriodictyol, respectively (this pathway). Although it had been suggested that FSN I may catalyze a sequential C3 hydroxylation and dehydration a vicinal desaturation without the release of a free intermediate was experimentally verified [PMID 12782296]. The formation of the dihydroxylated B-ring compound luteolin requires an additional hydroxylation step carried out by the cytochrome P450 dependent monooxygenase flavonoid 3'(β)-hydroxylase [PMID 11773526]. The two possible routes leading to luteolin (via eridictyol or apigenin) are displayed in this pathway.
